Non-phosphorylated Entner-Doudoroff pathway in Desulfobacter BMAN-1

Genome GCA_028768525.1 (Thermodesulfobacteriota); 9 of 11 orthologous groups present.

- Gdh, Glucose 1-dehydrogenase (COG1063; EC 1.1.1.47): HUN04_03840 (WDP88908.1, 713 aa), HUN04_16150 (WDP91144.1, 347 aa)
- Gld, Glucose 1-dehydrogenase (COG2303; EC 1.1.5.9): HUN04_16290 (WDP91172.1, 472 aa), HUN04_22275 (WDP92299.1, 536 aa)
- Gnl, Gluconolactonase (COG3386; EC 3.1.1.17): HUN04_22010 (WDP92249.1, 355 aa)
- GntF, Gluconate kinase (COG1070; EC 2.7.1.12): HUN04_23330 (WDP92495.1, 517 aa), HUN04_23545 (WDP92532.1, 529 aa)
- Gad, Gluconate dehydratase (COG4948; EC 4.2.1.39): HUN04_21725 (WDP92196.1, 421 aa)
- CutA, Glyceraldehyde dehydrogenase large chain (COG1529; EC 1.2.99.8): HUN04_18265 (WDP91538.1, 760 aa), HUN04_19260 (WDP91727.1, 905 aa)
- CutB, Glyceraldehyde dehydrogenase medium chain (COG1319; EC 1.2.99.8): HUN04_18275 (WDP91540.1, 262 aa)
- CutC, Glyceraldehyde dehydrogenase small chain (COG2080; EC 1.2.99.8): HUN04_18270 (WDP91539.1, 158 aa), HUN04_19260 (WDP91727.1, 905 aa)
- GckA, Glycerate 2-kinase (COG2379; EC 2.7.1.165): HUN04_03375 (WDP88826.1, 441 aa)
Not found in this genome: GntK (COG3265), GarK (COG1929)
